# Glycosaminoglycan degradation - Brachypodium distachyon (stiff brome)
KEGG pathway bdi00531
Organism: Brachypodium distachyon (stiff brome) (Eukaryotes > Plants > Monocots > Grass family)
Derived from the reference map by orthology, which does not show that the pathway is active here.
Class: Metabolism > Glycan biosynthesis and metabolism

Keratan sulfate degradation (module M00079, partly present):
Step 1: Keratan sulfate => (Gal)2 (GlcNAc)2 (S)3. Reaction R07805. No gene is listed for this step.
Step 2: (Gal)2 (GlcNAc)2 (S)3 => (Gal)2 (GlcNAc)2 (S)2. Reaction R07806. No gene is listed for this step.
Step 3: (Gal)2 (GlcNAc)2 (S)2 => (Gal)1 (GlcNAc)2 (S)2. G01977 + H2O <=> G13073 + D-Galactose (R07807, EC 3.2.1.23). Catalysed by beta-galactosidase: 100828384.
Step 4: (Gal)1 (GlcNAc)2 (S)2 => (Gal)1 (GlcNAc)2 (S)1. Reaction R07808. No gene is listed for this step.
Step 5: (Gal)1 (GlcNAc)2 (S)1 => (Gal)1 (GlcNAc)1 (S)1. G13074 + H2O <=> G01391 + N-Acetyl-D-glucosamine (R07809, EC 3.2.1.52). Catalysed by hexosaminidase: 100823062, 100827516, 100835003, 100838983, 100839540, 100846863.
Alternative to steps 4-5: (Gal)1 (GlcNAc)2 (S)2 => (Gal)1 (GlcNAc)1 (S)1. G13073 + H2O <=> G01391 + N-Acetyl-D-glucosamine 6-sulfate (R07810, EC 3.2.1.52). Catalysed by hexosaminidase: 100823062, 100827516, 100835003, 100838983, 100839540, 100846863.

Further reactions:
Heparan sulfate <=> (GlcA)2 (GlcN)1 (GlcNAc)1 (LIdoA)1 (S)4. Heparan sulfate + H2O <=> Heparan sulfate + G13034 (R07811, EC 3.2.1.166). Catalysed by heparanase: 100827936, 100834568, 100837386, 100838514.
(GlcA)2 (GlcNAc)2 (S)2 => (GlcA)2 (GlcNAc)1 (S)2. G13038 + H2O <=> G13039 + N-Acetyl-D-glucosamine (R07816, EC 3.2.1.50). Catalysed by alpha-N-acetylglucosaminidase: 100836993, 100837449.
